Path2Models BMID000000141097: Sesquiterpenoid and triterpenoid biosynthesis
Organism: Haloarcula marismortui (strain ATCC 43049 / DSM 3752 / JCM 8966 / VKM B-1809)
4 reactions and 3 genes.
The model assigns no subsystems; reactions are grouped by the KEGG pathway of their KEGG reaction, so a group may be only a fragment of its pathway. Arrows are two-way because the pipeline did not curate directions.

- 2 Farnesyl diphosphate <-> diphosphate(3-) + presqualene diphosphate in the intracellular. farnesyl-diphosphate:farnesyl-diphosphate farnesyltransferase (EC 2.5.1.-, 2.5.1.103, 2.5.1.21, 2.5.1.96), encoded by RR_RS10575 or MetaCyc_GJDH_1339_MONOMER or MetaCyc_GJDH_1867_MONOMER. KEGG R00702.
- H(+) + presqualene diphosphate + NADPH <-> diphosphate(3-) + squalene + NADP(+) in the intracellular. presqualene-diphosphate diphosphate-lyase (reducing, squalene-forming) (EC 1.3.1.-, 1.3.1.96, 2.5.1.21), encoded by RR_RS10575 or MetaCyc_GJDH_1339_MONOMER or MetaCyc_GJDH_1867_MONOMER. KEGG R02872.
- H(+) + (2E,6E)-farnesal + NADPH <-> (2E,6E)-farnesol + NADP(+) in the intracellular. 2-trans,6-trans-farnesol:NADP+ 1-oxidoreductase (EC 1.1.1.216), no gene assigned. KEGG R03264.
- H(+) + squalene + dioxygen + NADPH <-> (S)-2,3-epoxysqualene + H2O + NADP(+) in the intracellular. squalene,NADPH:oxygen oxidoreductase (2,3-epoxidizing) (EC 1.14.13.132, 1.14.99.7), no gene assigned. KEGG R02874.